biotin-carboxyl carrier protein assembly

Organism: Spirodela polyrhiza
Source: SpirodelaCyc enzyme list, placed on PMN pathways by enzyme name (computationally predicted pathway/genome database)

Identifier: PWY0-1264
Synonyms: BCCP assembly; [biotin-carboxyl carrier protein]
Pathway class: Generation of Precursor Metabolites and Energy
Linked pathways: acetyl-CoA -> pyruvate decarboxylation to acetyl CoA; malonyl-CoA -> fatty acid biosynthesis initiation I
Evidence in the reference record: experimental

Summary (from the reference record of this pathway):
General Background Biotin-dependent carboxylases constitute a group of enzymes with many common features in structure and mechanism. These enzymes have been identified in prokaryotic and eukaryotic organisms. Some members of this family include acetyl-CoA carboxylase, propionyl-CoA carboxylase, pyruvate decarboxylase and the Propionibacterium freudenreichii transcarboxylase [PMID 8366018]. These enzymes are involved in various metabolic reactions such as lipogenesis, gluconeogenesis, and amino acid metabolism. Another group of bioin-dependent enzymes are the decarboxylases mediating sodium transport [PMID 2896195] (for an example, see biotin-dependent malonate decarboxylase from Malonomonas rubra). The different biotin-dependent enzymes have different architectures in different organisms. For example, eukaryotic acetyl-CoA carboxylases contain three functional modules in one large polypeptide (biotin carboxylase/biotin-carboxyl-carrier protein/carboxyltransferase), eukaryotic propionyl-CoA-carboxylases and bifunctional acetyl/propionyl-CoA carboxylases of Mycobacteria are composed of a coupled biotin carboxylase/biotin-carboxyl-carrier protein polypeptide and separate carboxyltransferase proteins, while all the subunits of Escherichia coli acetyl-CoA carboxylase exist as single proteins [PMID 8102604, 7909542, 8772169]. About This Pathway The enzyme acetyl-CoA carboxylase is one of the key enzymes in the biosynthesis of fatty acids (see superpathway of fatty acid biosynthesis initiation (E. coli)). The Escherichia coli K-12 enzyme complex is composed of two catalytic units and one carrier protein, encoded by four different genes. The catalytic units are biotin carboxylase (BC), a homodimer encoded by the accC gene, and acetyl-CoA carboxylase (ACCT), an α2β2 tetramer, encoded by the accA and accD genes. The carrier protein is the biotin carboxyl carrier protein (BCCP), a homodimer encoded by the accB gene. The BCCP monomer is biotinylated by the enzyme biotin-[acetyl-CoA-carboxylase] ligase. Following dimerization of the biotinylated monomers, biotin carboxylase (BC) catalyzes the addition of CO2 to the carrier protein dimer, forming a carboxylated-biotinylated [BCCP dimer] (carboxy-BCCP). a carboxylated-biotinylated [BCCP dimer] in turn is the substrate for ACCT, which transfers the carboxy group to acetyl-CoA, resulting in the formation of malonyl-CoA and the regeneration of biotin carboxyl carrier protein (dimer). Both biotinylation and carboxylation of the carrier protein require ATP, while the last step, transfer of the carboxy group to acetyl-CoA, does not [PMID 15749055]. The pathway has been summarized by the EC reaction 6.4.1.2, as follows: ATP + acetyl-CoA + hydrogencarbonate → malonyl-CoA + ADP + phosphate + H+

Reactions in order:
1. a [biotin carboxyl-carrier protein]-L-lysine + biotin + ATP => diphosphate + AMP + a [biotin carboxyl-carrier protein]-N6-biotinyl-L-lysine + H+ (EC 6.3.4.15; BIOTINLIG-RXN)
   enzyme: biotin-[acetyl-CoA-carboxylase] ligase, encoded by SPIPO15G0025600
2. 2 [biotin carboxyl-carrier protein]-N6-biotinyl-L-lysine => a [biotin carboxyl-carrier-protein dimer]-N6-biotinyl-L-lysine (RXN-7101; spontaneous)
3. a [biotin carboxyl-carrier-protein dimer]-N6-biotinyl-L-lysine + hydrogen carbonate + ATP => phosphate + a [carboxyl-carrier protein dimer]-N6-carboxybiotinyl-L-lysine + ADP + H+ (EC 6.3.4.14; BIOTIN-CARBOXYL-RXN)
   enzyme: biotin carboxylase, encoded by SPIPO12G0063600, SPIPO15G0009000
   follows step 4
4. acetyl-CoA + a [carboxyl-carrier protein dimer]-N6-carboxybiotinyl-L-lysine => malonyl-CoA + a [biotin carboxyl-carrier-protein dimer]-N6-biotinyl-L-lysine (EC 2.1.3.15; RXN0-5055)
   no enzyme is linked to this step in the database

Genes (3): SPIPO15G0025600, SPIPO12G0063600, SPIPO15G0009000
